7,8-dihydroneopterin triphosphate biosynthesis in Novosphingobium olei

Class: Cofactor biosynthesis. Proteins placed by automatic annotation (unreviewed entries).

Sub-pathway: 7,8-dihydroneopterin triphosphate from GTP
Step 1 of 1: GTP cyclohydrolase I (EC 3.5.4.16). Genes: folE (HHL27_07525, A0A7Y0BNC1), folE (HHL27_07045, A0A7Y0G8T3)
  GTP + H2O = 7,8-dihydroneopterin 3'-triphosphate + formate + H(+) [RHEA:17473]
